# RNA biosynthesis > transcriptional regulation > transcriptional co-regulator (Oberon)

Organism: Spirodela polyrhiza
Source: MapMan bin assignment (MapMan store resource 545)

Genes assigned to this bin (4):
- spipo15g0039500
- spipo24g0013400
- spipo2g0071900
- spipo3g0099900

Identifier: 15.5.56
Parent bin: RNA biosynthesis > transcriptional regulation
